Organism: Venturia inaequalis. Proteins placed by automatic annotation (unreviewed entries).

Sub-pathway: (4-hydroxyphenyl)pyruvate from prephenate (NADP(+) route)
Step 1 of 1: prephenate dehydrogenase (NADP(+)) (EC 1.3.1.13). Genes: EG327_010544 (A0A8H3UGC0)
  prephenate + NADP(+) = 3-(4-hydroxyphenyl)pyruvate + CO2 + NADPH [RHEA:21640]

Pathway: L-tyrosine biosynthesis (amino-acid biosynthesis) in Venturia inaequalis.
